Pathway: Vitamin B6 metabolism - Periplaneta americana (American cockroach)
KEGG pathway pame00750
Organism: Periplaneta americana (American cockroach) (Eukaryotes > Animals > Insects > other Insecta)
Derived from the reference map by orthology, which does not show that the pathway is active here.
Class: Metabolism > Metabolism of cofactors and vitamins

## Reactions
  2-Oxo-3-hydroxy-4-phosphobutanoate <=> O-Phospho-4-hydroxy-L-threonine. O-Phospho-4-hydroxy-L-threonine + 2-Oxoglutarate <=> 2-Oxo-3-hydroxy-4-phosphobutanoate + L-Glutamate (R05085, EC 2.6.1.52). Catalysed by phosphoserine aminotransferase: 138694737.
  Pyridoxine phosphate => Pyridoxal phosphate. Pyridoxine phosphate + Oxygen <=> Hydrogen peroxide + Pyridoxal phosphate (R00278, EC 1.4.3.5). Catalysed by pyridoxamine 5'-phosphate oxidase: 138701158.
  Pyridoxal => Pyridoxal phosphate. ATP + Pyridoxal <=> ADP + Pyridoxal phosphate (R00174, EC 2.7.1.35). Catalysed by pyridoxine kinase: Pdxk (138709019).
  Pyridoxal phosphate => Pyridoxal. Pyridoxal phosphate + H2O <=> Pyridoxal + Orthophosphate (R00173, EC 3.1.3.74). Catalysed by pyridoxal phosphate phosphatase PHOSPHO2: 138712482.
  Pyridoxine <=> Pyridoxal. Pyridoxine + Oxygen <=> Pyridoxal + Hydrogen peroxide (R01711, EC 1.4.3.5). Catalysed by pyridoxamine 5'-phosphate oxidase: 138701158.
  Pyridoxine => Pyridoxine phosphate. ATP + Pyridoxine <=> ADP + Pyridoxine phosphate (R01909, EC 2.7.1.35). Catalysed by pyridoxine kinase: Pdxk.
  Pyridoxine phosphate => Pyridoxine. Pyridoxine + Orthophosphate <=> Pyridoxine phosphate + H2O (R01911, EC 3.1.3.74). Catalysed by pyridoxal phosphate phosphatase PHOSPHO2: 138712482.
  Pyridoxamine phosphate => Pyridoxal phosphate. Pyridoxamine phosphate + H2O + Oxygen <=> Pyridoxal phosphate + Ammonia + Hydrogen peroxide (R00277, EC 1.4.3.5). Catalysed by pyridoxamine 5'-phosphate oxidase: 138701158.
  Pyridoxamine <=> Pyridoxal. Pyridoxamine + H2O + Oxygen <=> Pyridoxal + Ammonia + Hydrogen peroxide (R01710, EC 1.4.3.5). Catalysed by pyridoxamine 5'-phosphate oxidase: 138701158.
  Pyridoxamine => Pyridoxamine phosphate. ATP + Pyridoxamine <=> ADP + Pyridoxamine phosphate (R02493, EC 2.7.1.35). Catalysed by pyridoxine kinase: Pdxk.
  Pyridoxamine phosphate => Pyridoxamine. Pyridoxamine + Orthophosphate <=> Pyridoxamine phosphate + H2O (R02494, EC 3.1.3.74). Catalysed by pyridoxal phosphate phosphatase PHOSPHO2: 138712482.
